# Cellular respiration > tricarboxylic acid cycle > succinyl-CoA ligase heterodimer > subunit beta

Organism: Oryza sativa Japonica Group
Source: MapMan bin assignment (MapMan store resource 541)

Genes assigned to this bin (1):
- LOC4330016 (succinate--CoA ligase [ADP-forming] subunit beta, mitochondrial-like)

Identifier: 2.3.5.2
Parent bin: Cellular respiration > tricarboxylic acid cycle > succinyl-CoA ligase heterodimer
